Siroheme biosynthesis in Marinifilum breve

Class: Porphyrin-containing compound metabolism. Proteins placed by automatic annotation (unreviewed entries).

Sub-pathway: sirohydrochlorin from precorrin-2
Step 1 of 1: precorrin-2 dehydrogenase (EC 1.3.1.76). Genes: DF185_15045 (A0A2V3ZW98)
  precorrin-2 + NAD(+) = sirohydrochlorin + NADH + 2 H(+) [RHEA:15613]
